DNA replication in Myotis myotis

Class: Genetic information processing. Proteins placed by automatic annotation (unreviewed entries).

Member: ribonucleoside-diphosphate reductase (EC 1.17.4.1). Genes: mMyoMyo1_016892 (A0A7J7VKC9)
  a 2'-deoxyribonucleoside 5'-diphosphate + [thioredoxin]-disulfide + H2O = a ribonucleoside 5'-diphosphate + [thioredoxin]-dithiol [RHEA:23252]
